Organism: Rhodamnia argentea. Proteins placed by automatic annotation (unreviewed entries).

Sub-pathway: isopentenyl diphosphate from (R)-mevalonate
Step 1 of 3: mevalonate kinase (EC 2.7.1.36). Genes: LOC115751718 (A0A8B8QH35)
  (R)-mevalonate + ATP = (R)-5-phosphomevalonate + ADP + H(+) [RHEA:17065]

Not placed at a step:
Other members. Genes: LOC115725928 (A0A8B8MKW0)

Pathway: isopentenyl diphosphate biosynthesis via mevalonate pathway (isoprenoid biosynthesis) in Rhodamnia argentea.
